One subsystem of 16bestgem Nannochloropsis gaditana, a genome-scale metabolic model of Microchloropsis gaditana: 3 reactions and 9 genes.

1. 4-hydroxybenzoate polyprenyl transferase
   all-trans-decaprenyl diphosphate + 4-Hydroxybenzoate => 4-hydroxy-3-decaprenylbenzoate + diphosphate  (cytosol)
   Genes: Naga_100123g4

2. RXN-9235
   S-adenosyl-L-methionine + all trans-decaprenyl-2-methoxy-6-1,4-benzoquinol => H+ + 6-methoxy-3-methyl-2-all-trans-decaprenyl-1,4-benzoquinol + S-adenosyl-L-homocysteine  (cytosol)
   Genes: (Naga_100741g3) or (Naga_100144g6) or (Naga_100044g4 and Naga_100084g14) or (Naga_100031g7) or (Naga_100285g8) or (Naga_100004g58)

3. 3-demethylubiquinone-9 3-methyltransferase
   S-adenosyl-L-methionine + 3-demethylubiquinol-10 => H+ + ubiquinol-10 + S-adenosyl-L-homocysteine  (cytosol)
   Genes: Naga_100398g3

Genes: Naga_100123g4, Naga_100741g3, Naga_100144g6, Naga_100044g4, Naga_100084g14, Naga_100031g7, Naga_100285g8, Naga_100004g58, Naga_100398g3

Subsystem: ubiquinol-10 biosynthesis (prokaryotic)